# Nucleotide metabolism > deoxynucleotides > catabolism > deoxyuridine triphosphatase (DUT)

Organism: Secale cereale
Source: MapMan bin assignment (PLAZA 5.0)

Genes assigned to this bin (4):
GWHGASIY000519 GWHGASIY018054 GWHGASIY019748 GWHGASIY024083

Identifier: 6.3.3.2
Parent bin: Nucleotide metabolism > deoxynucleotides > catabolism
